Organism: Branchiostoma lanceolatum. Proteins placed by automatic annotation (unreviewed entries).

Sub-pathway: N-acetyl-alpha-D-glucosamine 1-phosphate from alpha-D-glucosamine 6-phosphate (route I)
Step 1 of 2: glucosamine-phosphate N-acetyltransferase (EC 2.3.1.4). Genes: GNPNAT1 (BLAG_LOCUS17667, A0A8J9ZSG6)
  D-glucosamine 6-phosphate + acetyl-CoA = N-acetyl-D-glucosamine 6-phosphate + CoA + H(+) [RHEA:10292]
Step 2 of 2: phosphoacetylglucosamine mutase (EC 5.4.2.3). Genes: PGM3 (BLAG_LOCUS16155, A0A8J9ZNB6)
  N-acetyl-alpha-D-glucosamine 1-phosphate = N-acetyl-D-glucosamine 6-phosphate [RHEA:23804]

Sub-pathway: alpha-D-glucosamine 6-phosphate from D-fructose 6-phosphate
Step 1 of 1: glutamine--fructose-6-phosphate transaminase (isomerizing) (EC 2.6.1.16). Genes: GFPT1 (BLAG_LOCUS8126, A0A8K0EAF0)
  D-fructose 6-phosphate + L-glutamine = D-glucosamine 6-phosphate + L-glutamate [RHEA:13237]

Pathway: UDP-N-acetyl-alpha-D-glucosamine biosynthesis (nucleotide-sugar biosynthesis) in Branchiostoma lanceolatum.
